Glycogen biosynthesis in Snuella sedimenti

Class: Glycan biosynthesis. Proteins placed by automatic annotation (unreviewed entries).

Member: starch synthase (EC 2.4.1.21). Genes: glgA (JF259_10025, A0A8J7J4K3)
  [(1->4)-alpha-D-glucosyl](n) + ADP-alpha-D-glucose = [(1->4)-alpha-D-glucosyl](n+1) + ADP + H(+) [RHEA:18189]
Other members. Genes: glgB (JF259_10015, A0A8J7LTI7)
